Isomerases: intramolecular transferases (EC 5.4) in the metabolic network rhea_STRR6 of Streptococcus pneumoniae (strain ATCC BAA-255 / R6)

- phosphoglycerate mutase (2,3-diphosphoglycerate-dependent): (2R)-2-phosphoglycerate <=> (2R)-3-phosphoglycerate [generic compartment 1]. Genes: gpmA. EC 5.4.2.11
- phosphopentomutase: 2-deoxy-alpha-D-ribose 1-phosphate <=> 2-deoxy-D-ribose 5-phosphate [generic compartment 1]. Genes: deoB. EC 5.4.2.7
- tRNA pseudouridine(38-40) synthase: uridine(38/39/40) in tRNA <=> pseudouridine(38/39/40) in tRNA [generic compartment 1]. Genes: spr1451. EC 5.4.99.12
- tRNA pseudouridine(55) synthase: uridine(55) in tRNA <=> pseudouridine(55) in tRNA [generic compartment 1]. Genes: spr1092. EC 5.4.99.25
- phosphopentomutase: alpha-D-ribose 1-phosphate + 2 H(+) <=> alpha-D-ribofuranose 5-phosphate [generic compartment 1]. Genes: deoB. EC 5.4.2.7
- phosphoglucosamine mutase: alpha-D-glucosamine 6-phosphate <=> alpha-D-glucosamine 1-phosphate [generic compartment 1]. Genes: glmM. EC 5.4.2.10
